Organism: Flavisolibacter ginsenosidimutans. Proteins placed by automatic annotation (unreviewed entries).

Member: cysteine desulfurase (EC 2.8.1.7). Genes: iscS (FSB75_11880, A0A5B8UJ45)
  (sulfur carrier)-H + L-cysteine = (sulfur carrier)-SH + L-alanine [RHEA:43892]

Pathway: iron-sulfur cluster biosynthesis (cofactor biosynthesis) in Flavisolibacter ginsenosidimutans.
